L-tryptophan biosynthesis in Cellulosimicrobium protaetiae

Class: Amino-acid biosynthesis. Proteins placed by automatic annotation (unreviewed entries).

Sub-pathway: L-tryptophan from chorismate
Step 1 of 5: anthranilate synthase (EC 4.1.3.27). Genes: trpE (FIC82_011150, A0A6M5UHD3)
  chorismate + L-glutamine = anthranilate + pyruvate + L-glutamate + H(+) [RHEA:21732]
Step 2 of 5: anthranilate phosphoribosyltransferase (EC 2.4.2.18). Genes: trpD (FIC82_010470, A0A6M5UHA1)
  N-(5-phospho-beta-D-ribosyl)anthranilate + diphosphate = 5-phospho-alpha-D-ribose 1-diphosphate + anthranilate [RHEA:11768]
Step 4 of 5: indole-3-glycerol-phosphate synthase (EC 4.1.1.48). Genes: trpC (FIC82_011175, A0A6M5UDR8)
  1-(2-carboxyphenylamino)-1-deoxy-D-ribulose 5-phosphate + H(+) = (1S,2R)-1-C-(indol-3-yl)glycerol 3-phosphate + CO2 + H2O [RHEA:23476]
Step 5 of 5: tryptophan synthase (EC 4.2.1.20). Genes: trpB (FIC82_011180, A0A6M5UDK7), trpA (FIC82_011185, A0A6M5UHR0), trpB (FIC82_014545, A0A6M5UIT6)
  (1S,2R)-1-C-(indol-3-yl)glycerol 3-phosphate + L-serine = D-glyceraldehyde 3-phosphate + L-tryptophan + H2O [RHEA:10532]
